EMBL GEMs Thiomonas intermedia ATCC 15466: Anaplerotic Reactions
Organism: Thiomonas intermedia ATCC 15466
5 reactions and 6 genes.
The model file names no subsystems; reactions are grouped by the subsystem or pathway that their identifiers have in BiGG, VMH, KEGG or MetaCyc, so a group may be only a fragment of its pathway.

reaction | equation | compartment | EC | gene rule | PMID
ICL: Isocitrate lyase | Isocitrate -> Glyoxylate + Succinate | cytosol | 4.1.3.1 | WP_079419984.1 | -
ME2: Malic enzyme (NADP) | L-Malate + Nicotinamide adenine dinucleotide phosphate -> CO2 + Nicotinamide adenine dinucleotide phosphate - reduced + Pyruvate | cytosol | 1.1.1.40 | WP_079417977.1 | -
PPA: Inorganic diphosphatase | H2O + Diphosphate -> H+ + 2 Phosphate | cytosol | 3.6.1.1 | WP_079416060.1 or WP_079419555.1 or WP_079420273.1 | -
PPA2: Inorganic triphosphatase | H2O + Inorganic triphosphate -> H+ + Phosphate + Diphosphate | cytosol | 3.6.1.25 | WP_079416060.1 or WP_079419555.1 | -
PPC: Phosphoenolpyruvate carboxylase | CO2 + H2O + Phosphoenolpyruvate -> H+ + Oxaloacetate + Phosphate | cytosol | 4.1.1.31 | WP_079415428.1 | -

Genes: WP_079419984.1, WP_079417977.1, WP_079416060.1, WP_079419555.1, WP_079420273.1, WP_079415428.1